MapMan bin: Lipid metabolism > fatty acid biosynthesis > acetyl-CoA generation > plastidial pyruvate kinase
Species: Cardamine hirsuta
Database: MapMan bin assignment (PLAZA 5.0)
Identifier: 5.1.2.1
Parent bin: Lipid metabolism > fatty acid biosynthesis > acetyl-CoA generation

Genes assigned to this bin (3):
- CARHR265910
- CARHR031890
- CARHR098900
